# Aminoacyl-tRNA biosynthesis - Lactobacillus helsingborgensis
KEGG pathway lhs00970
Organism: Lactobacillus helsingborgensis (Prokaryotes > Bacteria > Bacilli > Lactobacillus)
The steps and any description are KEGG's general ones. This genome's genes are matched to them by orthology.
Class: Genetic Information Processing > Translation

[Reactions]
- L-Asparaginyl-tRNA(Asn) => L-Aspartyl-tRNA(Asn). L-Asparaginyl-tRNA(Asn) + L-Glutamate + Orthophosphate + ADP <=> L-Aspartyl-tRNA(Asn) + L-Glutamine + ATP + H2O (R04212, EC 6.3.5.6). Catalysed by aspartyl-tRNA(Asn)/glutamyl-tRNA(Gln) amidotransferase subunit A: gatA (DLD54_02660); aspartyl-tRNA(Asn)/glutamyl-tRNA(Gln) amidotransferase subunit C: DLD54_02655.
- L-Glutamate => L-Glutamyl-tRNA(Gln). ATP + L-Glutamate + tRNA(Gln) <=> AMP + Diphosphate + L-Glutamyl-tRNA(Gln) (R03651, EC 6.1.1.24). Catalysed by nondiscriminating glutamyl-tRNA synthetase: DLD54_06450.
- Glutaminyl-tRNA => L-Glutamyl-tRNA(Gln). Glutaminyl-tRNA + L-Glutamate + Orthophosphate + ADP <=> L-Glutamyl-tRNA(Gln) + L-Glutamine + ATP + H2O (R03905, EC 6.3.5.7). Catalysed by aspartyl-tRNA(Asn)/glutamyl-tRNA(Gln) amidotransferase subunit A: gatA; aspartyl-tRNA(Asn)/glutamyl-tRNA(Gln) amidotransferase subunit C: DLD54_02655.
- L-Glutamate => L-Glutamyl-tRNA(Glu). tRNA(Glu) + L-Glutamate + ATP <=> L-Glutamyl-tRNA(Glu) + Diphosphate + AMP (R05578, EC 6.1.1.24). Catalysed by nondiscriminating glutamyl-tRNA synthetase: DLD54_06450.

[Other genes on the map]
- DLD54_01850: tRNA-Ala [K14218]
- DLD54_06110: tRNA-Ala [K14218]
- DLD54_02320: tRNA-Arg [K14219]
- DLD54_02805: tRNA-Arg [K14219]
- DLD54_05510: tRNA-Arg [K14219]
- DLD54_00505: tRNA-Asn [K14220]
- DLD54_01865: tRNA-Asn [K14220]
- DLD54_06095: tRNA-Asn [K14220]
- DLD54_02345: tRNA-Asp [K14221]
- DLD54_02385: tRNA-Asp [K14221]
- DLD54_02415: tRNA-Cys [K14222]
- DLD54_02095: tRNA-Gln [K14223]
- DLD54_02115: tRNA-Gln [K14223]
- DLD54_02410: tRNA-Gln [K14223]
- DLD54_03625: tRNA-Gln [K14223]
- DLD54_02370: tRNA-Glu [K14224]
- DLD54_03620: tRNA-Glu [K14224]
- DLD54_05950: tRNA-Glu [K14224]
- DLD54_02310: tRNA-Gly [K14225]
- DLD54_02355: tRNA-Gly [K14225]
- DLD54_06805: tRNA-Gly [K14225]
- DLD54_07215: tRNA-Gly [K14225]
- DLD54_02405: tRNA-His [K14226]
- DLD54_01845: tRNA-Ile [K14227]
- DLD54_02360: tRNA-Ile [K14227]
- DLD54_06115: tRNA-Ile [K14227]
- DLD54_02300: tRNA-Leu [K14228]
- DLD54_02315: tRNA-Leu [K14228]
- DLD54_02420: tRNA-Leu [K14228]
- DLD54_02630: tRNA-Leu [K14228]
- DLD54_05900: tRNA-Leu [K14228]
- DLD54_00670: tRNA-Lys [K14229]
- DLD54_00675: tRNA-Lys [K14229]
- DLD54_02295: tRNA-Lys [K14229]
- DLD54_02330: tRNA-Met [K14230]
- DLD54_02335: tRNA-Met [K14230]
- DLD54_02340: tRNA-Met [K14230]
- DLD54_02380: tRNA-Met [K14230]
- DLD54_02350: tRNA-Phe [K14231]
- DLD54_02390: tRNA-Phe [K14231]
- DLD54_02325: tRNA-Pro [K14232]
- DLD54_06800: tRNA-Pro [K14232]
- DLD54_02365: tRNA-Ser [K14233]
- DLD54_02375: tRNA-Ser [K14233]
- DLD54_04970: tRNA-Ser [K14233]
- DLD54_06090: tRNA-Ser [K14233]
- DLD54_00080: tRNA-Thr [K14234]
- DLD54_01910: tRNA-Thr [K14234]
- DLD54_02305: tRNA-Thr [K14234]
- DLD54_07310: tRNA-Thr [K14234]
- DLD54_02400: tRNA-Trp [K14235]
- DLD54_02110: tRNA-Tyr [K14236]
- DLD54_02395: tRNA-Tyr [K14236]
- DLD54_02290: tRNA-Val [K14237]
- DLD54_05945: tRNA-Val [K14237]
- DLD54_05955: tRNA-Val [K14237]
- DLD54_02665: Asp-tRNA(Asn)/Glu-tRNA(Gln) amidotransferase GatCAB subunit
